Oxidative phosphorylation in Sphingomonas aurantiaca

Class: Energy metabolism. Proteins placed by automatic annotation (unreviewed entries).

Member: cytochrome-c oxidase (EC 7.1.1.9). Genes: C8J26_3359 (A0A2T5GI87), C8J26_0474 (A0A2T5GS97)
  4 Fe(II)-[cytochrome c] + O2 + 8 H(+)(in) = 4 Fe(III)-[cytochrome c] + 2 H2O + 4 H(+)(out) [RHEA:11436]
